Aminoacyl-tRNA synthetases in Leptospira interrogans serovar Lai 56601

Genome GCF_000092565.1 (Spirochaetota); 22 of 26 orthologous groups present.

- AlaS, Alanyl-tRNA synthetase (COG0013; EC 6.1.1.7): LA_RS13895 (WP_000802924.1, 977 aa)
  tRNA(Ala) + L-alanine + ATP = L-alanyl-tRNA(Ala) + AMP + diphosphate
- AsnS, Aspartyl/asparaginyl-tRNA synthetase (COG0017; EC 6.1.1.22): LA_RS07680 (WP_000005296.1, 435 aa)
  tRNA(Asn) + L-asparagine + ATP = L-asparaginyl-tRNA(Asn) + AMP + diphosphate + H(+)
- ArgS, Arginyl-tRNA synthetase (COG0018; EC 6.1.1.19): LA_RS06985 (WP_000662007.1, 586 aa)
  tRNA(Arg) + L-arginine + ATP = L-arginyl-tRNA(Arg) + AMP + diphosphate
- AspS, Aspartyl-tRNA synthetase (COG0173; EC 6.1.1.12): LA_RS06950 (WP_000683521.1, 601 aa)
  tRNA(Asp) + L-aspartate + ATP = L-aspartyl-tRNA(Asp) + AMP + diphosphate
- CysS, Cysteinyl-tRNA synthetase (COG0215; EC 6.1.1.16): LA_RS07665 (WP_000570132.1, 471 aa)
  tRNA(Cys) + L-cysteine + ATP = L-cysteinyl-tRNA(Cys) + AMP + diphosphate
- GatA, Asp-tRNAAsn/Glu-tRNAGln amidotransferase A subunit or related amidase (COG0154; EC 6.3.5.7): LA_RS05530 (WP_001136108.1, 494 aa), LA_RS10440 (WP_001002775.1, 487 aa)
  L-glutamyl-tRNA(Gln) + L-glutamine + ATP + H2O = L-glutaminyl-tRNA(Gln) + L-glutamate + ADP + phosphate + H(+)
- GatB, Asp-tRNAAsn/Glu-tRNAGln amidotransferase B subunit (COG0064): LA_RS01115 (WP_000807228.1, 486 aa)
- GatC, Asp-tRNAAsn/Glu-tRNAGln amidotransferase C subunit (COG0721): LA_RS10445 (WP_001024432.1, 96 aa)
- GRS1, Glycyl-tRNA synthetase (COG0423; EC 6.1.1.14): LA_RS05730 (WP_000412099.1, 464 aa)
  tRNA(Gly) + glycine + ATP = glycyl-tRNA(Gly) + AMP + diphosphate
- HisS, Histidyl-tRNA synthetase (COG0124; EC 6.1.1.21): LA_RS00250 (WP_000431277.1, 439 aa)
  tRNA(His) + L-histidine + ATP = L-histidyl-tRNA(His) + AMP + diphosphate + H(+)
- IleS, Isoleucyl-tRNA synthetase (COG0060; EC 6.1.1.5): LA_RS05490 (WP_000005314.1, 914 aa)
  tRNA(Ile) + L-isoleucine + ATP = L-isoleucyl-tRNA(Ile) + AMP + diphosphate
- LeuS, Leucyl-tRNA synthetase (COG0495; EC 6.1.1.4): LA_RS15110 (WP_001199945.1, 863 aa)
  tRNA(Leu) + L-leucine + ATP = L-leucyl-tRNA(Leu) + AMP + diphosphate
- LysU, Lysyl-tRNA synthetase (class II) (COG1190; EC 6.1.1.6): LA_RS08240 (WP_000004512.1, 495 aa)
  tRNA(Lys) + L-lysine + ATP = L-lysyl-tRNA(Lys) + AMP + diphosphate
- MetG, Methionyl-tRNA synthetase (COG0143; EC 6.1.1.10): LA_RS15910 (WP_001088999.1, 715 aa)
  tRNA(Met) + L-methionine + ATP = L-methionyl-tRNA(Met) + AMP + diphosphate
- PheS, Phenylalanyl-tRNA synthetase alpha subunit (COG0016; EC 6.1.1.20): LA_RS16845 (WP_001053743.1, 341 aa)
  tRNA(Phe) + L-phenylalanine + ATP = L-phenylalanyl-tRNA(Phe) + AMP + diphosphate + H(+)
- PheT, Phenylalanyl-tRNA synthetase beta subunit (COG0072; EC 6.1.1.20): LA_RS16355 (WP_000777486.1, 808 aa)
  tRNA(Phe) + L-phenylalanine + ATP = L-phenylalanyl-tRNA(Phe) + AMP + diphosphate + H(+)
- ProS, Prolyl-tRNA synthetase (COG0442; EC 6.1.1.15): LA_RS13430 (WP_000647843.1, 576 aa)
  tRNA(Pro) + L-proline + ATP = L-prolyl-tRNA(Pro) + AMP + diphosphate
- SerS, Seryl-tRNA synthetase (COG0172; EC 6.1.1.11): LA_RS17665 (WP_000886261.1, 417 aa)
  (1) tRNA(Ser) + L-serine + ATP = L-seryl-tRNA(Ser) + AMP + diphosphate + H(+). (2) tRNA(Sec) + L-serine + ATP = L-seryl-tRNA(Sec) + AMP + diphosphate + H(+)
- TrpS, Tryptophanyl-tRNA synthetase (COG0180; EC 6.1.1.2): LA_RS01785 (WP_001221812.1, 322 aa)
  tRNA(Trp) + L-tryptophan + ATP = L-tryptophyl-tRNA(Trp) + AMP + diphosphate + H(+)
- TyrS, Tyrosyl-tRNA synthetase (COG0162; EC 6.1.1.1): LA_RS09305 (WP_000354445.1, 405 aa)
  tRNA(Tyr) + L-tyrosine + ATP = L-tyrosyl-tRNA(Tyr) + AMP + diphosphate + H(+)
- ThrS, Threonyl-tRNA synthetase (COG0441; EC 6.1.1.3): LA_RS05155 (WP_000284473.1, 638 aa)
  tRNA(Thr) + L-threonine + ATP = L-threonyl-tRNA(Thr) + AMP + diphosphate + H(+)
- ValS, Valyl-tRNA synthetase (COG0525; EC 6.1.1.9): LA_RS15315 (WP_000744010.1, 882 aa)
  tRNA(Val) + L-valine + ATP = L-valyl-tRNA(Val) + AMP + diphosphate
Not found in this genome: GlyS (COG0751), GlyQ (COG0752), LysS (COG1384), SepRS (COG2024)
